Organism: Massilia cavernae. Proteins placed by automatic annotation (unreviewed entries).

Sub-pathway: (S)-tetrahydrodipicolinate from L-aspartate
Step 1 of 4: aspartate kinase (EC 2.7.2.4). Genes: D3872_21535 (A0A418XE31)
  L-aspartate + ATP = 4-phospho-L-aspartate + ADP [RHEA:23776]
Step 2 of 4: aspartate-semialdehyde dehydrogenase (EC 1.2.1.11). Genes: asd (D3872_10015, A0A418XXX8)
  L-aspartate 4-semialdehyde + phosphate + NADP(+) = 4-phospho-L-aspartate + NADPH + H(+) [RHEA:24284]
Step 3 of 4: 4-hydroxy-tetrahydrodipicolinate synthase (EC 4.3.3.7). Genes: dapA (D3872_19210, A0A418XGD6)
  L-aspartate 4-semialdehyde + pyruvate = (2S,4S)-4-hydroxy-2,3,4,5-tetrahydrodipicolinate + H2O + H(+) [RHEA:34171]
Step 4 of 4: 4-hydroxy-tetrahydrodipicolinate reductase (EC 1.17.1.8). Genes: dapB (D3872_05790, A0A418Y5T4)
  (S)-2,3,4,5-tetrahydrodipicolinate + NADP(+) + H2O = (2S,4S)-4-hydroxy-2,3,4,5-tetrahydrodipicolinate + NADPH + H(+) [RHEA:35331]
  (S)-2,3,4,5-tetrahydrodipicolinate + NAD(+) + H2O = (2S,4S)-4-hydroxy-2,3,4,5-tetrahydrodipicolinate + NADH + H(+) [RHEA:35323]

Sub-pathway: LL-2,6-diaminopimelate from (S)-tetrahydrodipicolinate (succinylase route)
Step 1 of 3: 2,3,4,5-tetrahydropyridine-2,6-dicarboxylate N-succinyltransferase (EC 2.3.1.117). Genes: dapD (D3872_12950, A0A418XSN0)
  (S)-2,3,4,5-tetrahydrodipicolinate + succinyl-CoA + H2O = (S)-2-succinylamino-6-oxoheptanedioate + CoA [RHEA:17325]
Step 3 of 3: succinyl-diaminopimelate desuccinylase (EC 3.5.1.18). Genes: D3872_17840 (A0A418XH49), dapE (D3872_12965, A0A418XSI1)
  N-succinyl-(2S,6S)-2,6-diaminopimelate + H2O = (2S,6S)-2,6-diaminopimelate + succinate [RHEA:22608]

Sub-pathway: DL-2,6-diaminopimelate from LL-2,6-diaminopimelate
Step 1 of 1: diaminopimelate epimerase (EC 5.1.1.7). Genes: dapF (D3872_16695, A0A418XQD9)
  (2S,6S)-2,6-diaminopimelate = meso-2,6-diaminopimelate [RHEA:15393]

Sub-pathway: L-lysine from DL-2,6-diaminopimelate
Step 1 of 1: diaminopimelate decarboxylase (EC 4.1.1.20). Genes: lysA (D3872_16385, A0A418XQS3), lysA (D3872_15180, A0A418XRK8)
  meso-2,6-diaminopimelate + H(+) = L-lysine + CO2 [RHEA:15101]

Pathway: L-lysine biosynthesis via DAP pathway (amino-acid biosynthesis) in Massilia cavernae.
